# cAMP signaling pathway - Pteropus vampyrus (large flying fox)
KEGG pathway pvp04024
Organism: Pteropus vampyrus (large flying fox) (Eukaryotes > Animals > Mammals > Chiroptera)
Derived from the reference map by orthology, which does not show that the pathway is active here.
Class: Environmental Information Processing > Signal transduction

## Interactions and regulation (reference wiring, genes placed by orthology)
Key: -> activation, -| inhibition, => induced expression, =| repressed expression, --- binding, -+- dissociation, ..> indirect effect, -/- lost interaction, ... state change.
Prostaglandin I2 -> ADRB1 group (ADRB1, ADRB2, DRD1, DRD5, ADORA2A, HTR4, HTR6, PTGER2, ADCYAP1R1, VIPR2, CRHR2, LHCGR, TSHR, MC2R, GLP1R, GPR119, FSHR, GIPR, NPR1, 105303517 [CRHR1])
ADRB1 group -> 105296083 [GNAS]
105296083 [GNAS] -> ADCY2 group (ADCY2, ADCY3, ADCY4, ADCY5, ADCY6, ADCY7, ADCY8, ADCY9, 105308299 [ADCY1])
ADCY2 group -> 3',5'-Cyclic AMP
3',5'-Cyclic AMP -> HCN2/HCN4; CNGA1 group (CNGA1, CNGA2, CNGA3, CNGA4, CNGB1, CNGB3); RAPGEF3/RAPGEF4; PRKACB/PRKACA; POPDC1/POPDC2/POPDC3
RAPGEF3/RAPGEF4 -> RRAS/RRAS2; MAPK8/MAPK10/MAPK9; RAP1A/RAP1B
RRAS/RRAS2 -> PLD2/PLD1; PLCE1
PLCE1 -> Diacylglycerol; D-myo-Inositol 1,4,5-trisphosphate
PLD2/PLD1 -> Phosphatidate
RAP1A/RAP1B -> PLCE1; TIAM1; VAV3 group (VAV3, VAV1, VAV2, 105302942 [VAV]); ARAP3/105311236 [ARAP3]; AFDN; PIK3CD group (PIK3CD, PIK3CA, PIK3CB, PIK3R2, PIK3R1, 105297140 [PIK3R1_2_3]); BRAF; RAF1
VAV3 group -> RAC1/RAC2/RAC3
RAC1/RAC2/RAC3 -> PAK1
TIAM1 -> RAC1/RAC2/RAC3
ARAP3/105311236 [ARAP3] -| RHOA
BRAF -> MAP2K1/MAP2K2 (phosphorylation)
MAP2K1/MAP2K2 -> MAPK1/MAPK3 (phosphorylation)
MAPK1/MAPK3 -> CREB1 group (CREB1, CREB3L1, CREB3L2, CREB3L4, CREB3, CREB3L3, 105293217 [CREB5]) (phosphorylation)
CREB1 group => BDNF; FOS; JUN
RAF1 -> MAP2K1/MAP2K2 (phosphorylation)
PIK3CD group -> AKT3/AKT1/105300159 [AKT] (indirect effect)
PRKACB/PRKACA -> SOX9; ORAI1
PRKACB/PRKACA -| BAD; RHOA; NFATC1; GLI3; RAF1 (phosphorylation)
PRKACB/PRKACA -> PPP1R1B; the complex of EP300/CREBBP + CREB1 group; the complex of NFKB1/RELA + NFKBIA; PPARA; PLN; GRIN1 group (GRIN1, GRIN2A, GRIN2B, GRIN2C, GRIN2D, GRIN3A, GRIN3B); GRIA1 group (GRIA1, GRIA2, GRIA3, GRIA4); CFTR; FXYD1; SLC9A1; ATP2B1 group (ATP2B1, ATP2B2, ATP2B4, ATP2B3); CACNA1C group (CACNA1C, CACNA1D, CACNA1F, CACNA1S); PDE3B group (PDE3B, PDE4C, PDE4B, PDE4A, PDE10A, 105306548 [PDE3A], 105299350 [PDE4]); LIPE; TNNI3 (phosphorylation)
PPP1R1B -| PPP1CC/PPP1CB/PPP1CA
PPP1CC/PPP1CB/PPP1CA -| CREB1 group
GLI3 => GLI1; PTCH1; HHIP
NFATC1 => F2R
PPARA => ACOX1/ACOX3
SOX9 => AMH
RHOA -> ROCK1/ROCK2
ROCK1/ROCK2 -| PPP1R12A (phosphorylation)
PPP1R12A -| MYL9 (dephosphorylation)
FXYD1 --- ATP1A1 group (ATP1A1, ATP1A4, ATP1A3, ATP1B3, ATP1B2, ATP1B4, ATP1B1, 105300716 [ATP1A])
POPDC1/POPDC2/POPDC3 --- KCNK2
Oleoylethanolamide -> ADRB1 group
L-Adrenaline -> ADRB1 group; ADRB2 group (ADRB2, HTR1F, HTR1D, HTR1B, HTR1E, HTR1A, CHRM1, CHRM2, DRD2, GABBR2, GABBR1, ADORA1, EDNRA, NPY1R, SSTR1, SSTR2, SSTR5, HCAR1, SUCNR1, PTGER3, OXTR, GHSR, 105289185 [HCAR2_3], 105306636 [FFAR2])
ADRB2 group -> GNAI2/GNAI1/GNAI3
GNAI2/GNAI1/GNAI3 -| ADCY2 group
VIP/105311515 [VIP] -> ADRB1 group
GCG -> ADRB1 group
GPHA2/GPHB5 -> ADRB1 group
L-Noradrenaline -> ADRB1 group; ADRB2 group
CGA/TSHB -> ADRB1 group
GIP -> ADRB1 group
NPPA -> ADRB1 group
CRH -> ADRB1 group
CGA/FSHB -> ADRB1 group
ADCYAP1 -> ADRB1 group
POMC -> ADRB1 group
CGA/105301757 [LHB] -> ADRB1 group
Serotonin -> ADRB1 group; ADRB2 group
HCO3- -> ADCY10/105288555 [ADCY10]
ADCY10/105288555 [ADCY10] -> 3',5'-Cyclic AMP
Calcium cation -> ADCY10/105288555 [ADCY10]
Dopamine -> ADRB1 group; ADRB2 group
3-Hydroxyoctanoate -> ADRB2 group
4-Aminobutanoate -> ADRB2 group
EDN1/EDN2/EDN3 -> ADRB2 group
(S)-Lactate -> ADRB2 group
SST -> ADRB2 group
Adenosine -> ADRB1 group; ADRB2 group
Acetylcholine -> ADRB2 group
(R)-3-Hydroxybutanoate -> ADRB2 group
Succinate -> ADRB2 group
Prostaglandin E2 -> ADRB1 group; ADRB2 group
NPY -> ADRB2 group
GHRL -> ADRB2 group
105311778 [OXT] -> ADRB2 group
Calcium cation -> CALM1 group (CALM1, CALM2, CALM3, CALML6, CALML4, 105299180 [CALM])
CALM1 group -> ADCY2 group
CAMK2G group (CAMK2G, CAMK2A, CAMK2D, CAMK2B, CAMK4) -| ADCY2 group
CAMK2G group -| PDE3B group (phosphorylation)
NFKB1/RELA => AMH

## Genes
ACOX1 (105293371): peroxisomal acyl-coenzyme A oxidase 1 isoform X1 [K00232; EC 1.3.3.6]
ACOX3 (105301234): peroxisomal acyl-coenzyme A oxidase 3 [K00232; EC 1.3.3.6]
PIK3CD (105307215): phosphatidylinositol 4,5-bisphosphate 3-kinase catalytic subunit delta isoform isoform X1 [K00922; EC 2.7.1.153]
PIK3CA (105307575): phosphatidylinositol 4,5-bisphosphate 3-kinase catalytic subunit alpha isoform [K00922; EC 2.7.1.153]
PIK3CB (105308956): phosphatidylinositol 4,5-bisphosphate 3-kinase catalytic subunit beta isoform isoform X2 [K00922; EC 2.7.1.153]
PLD2 (105291755): phospholipase D2 isoform X1 [K01115; EC 3.1.4.4]
PLD1 (105306010): phospholipase D1 [K01115; EC 3.1.4.4]
ATP1A1 (105297909): sodium/potassium-transporting ATPase subunit alpha-1 [K01539; EC 7.2.2.13]
ATP1A4 (105300714): sodium/potassium-transporting ATPase subunit alpha-4 [K01539; EC 7.2.2.13]
105300716: sodium/potassium-transporting ATPase subunit alpha-2 [K01539; EC 7.2.2.13]
ATP1A3 (105307345): sodium/potassium-transporting ATPase subunit alpha-3 [K01539; EC 7.2.2.13]
ATP1B3 (105290354): sodium/potassium-transporting ATPase subunit beta-3 [K01540]
ATP1B2 (105291225): sodium/potassium-transporting ATPase subunit beta-2 [K01540]
ATP1B4 (105304250): protein ATP1B4 isoform X1 [K01540]
ATP1B1 (105308975): sodium/potassium-transporting ATPase subunit beta-1 [K01540]
BAD (105297848): bcl2-associated agonist of cell death [K02158]
CALM1 (105290127): calmodulin-1 [K02183]
CALM2 (105292913): calmodulin-2 isoform X1 [K02183]
CALM3 (105297322): calmodulin-3 [K02183]
105299180: calmodulin [K02183]
CALML6 (105303606): calmodulin-like protein 6 [K02183]
CALML4 (105309689): LOW QUALITY PROTEIN: calmodulin-like protein 4 [K02183]
NFKB1 (105293029): nuclear factor NF-kappa-B p105 subunit isoform X1 [K02580]
PIK3R2 (105296605): phosphatidylinositol 3-kinase regulatory subunit beta [K02649]
105297140: phosphatidylinositol 3-kinase regulatory subunit gamma isoform X1 [K02649]
PIK3R1 (105299371): phosphatidylinositol 3-kinase regulatory subunit alpha isoform X3 [K02649]
F2R (105302193): proteinase-activated receptor 1 [K03914]
CHRM1 (105297824): muscarinic acetylcholine receptor M1 [K04129]
CHRM2 (105291625): muscarinic acetylcholine receptor M2 [K04130]
ADRB1 (105291472): LOW QUALITY PROTEIN: beta-1 adrenergic receptor [K04141]
ADRB2 (105299422): beta-2 adrenergic receptor isoform X1 [K04142]
DRD1 (105307882): D(1A) dopamine receptor [K04144]
DRD2 (105295663): D(2) dopamine receptor [K04145]
HTR1F (105289647): 5-hydroxytryptamine receptor 1F [K04153]
HTR1D (105290444): 5-hydroxytryptamine receptor 1D [K04153]
HTR1B (105295302): 5-hydroxytryptamine receptor 1B [K04153]
HTR1E (105296997): 5-hydroxytryptamine receptor 1E [K04153]
HTR1A (105299387): 5-hydroxytryptamine receptor 1A [K04153]
HTR4 (105299420): 5-hydroxytryptamine receptor 4 isoform X1 [K04160]
HTR6 (105290410): 5-hydroxytryptamine receptor 6 [K04162]
EDNRA (105291551): endothelin-1 receptor [K04197]
MC2R (105306370): adrenocorticotropic hormone receptor [K04200]
NPY1R (105294482): neuropeptide Y receptor type 1 [K04204]
SSTR1 (105303065): somatostatin receptor type 1 [K04217]
SSTR2 (105293319): somatostatin receptor type 2 [K04218]
SSTR5 (105303287): somatostatin receptor type 5 [K04221]
OXTR (105299068): oxytocin receptor [K04229]
FSHR (105292900): follicle-stimulating hormone receptor isoform X1 [K04247]
LHCGR (105292901): lutropin-choriogonadotropic hormone receptor [K04248]
TSHR (105290108): thyrotropin receptor isoform X1 [K04249]
PTGER2 (105309351): prostaglandin E2 receptor EP2 subtype isoform X1 [K04259]
PTGER3 (105295874): prostaglandin E2 receptor EP3 subtype isoform X1 [K04260]
ADORA1 (105296923): adenosine receptor A1 [K04265]
ADORA2A (105289354): adenosine receptor A2a isoform X1 [K04266]
GHSR (105305701): growth hormone secretagogue receptor type 1 [K04284]
105306636: free fatty acid receptor 2-like [K04328]
PRKACB (105289063): cAMP-dependent protein kinase catalytic subunit beta isoform X1 [K04345; EC 2.7.11.11]
PRKACA (105308501): cAMP-dependent protein kinase catalytic subunit alpha [K04345; EC 2.7.11.11]
RAPGEF4 (105290355): rap guanine nucleotide exchange factor 4 [K04351]
RAP1A (105296884): ras-related protein Rap-1A [K04353]
BDNF (105293721): brain-derived neurotrophic factor isoform X1 [K04355]
BRAF (105291659): serine/threonine-protein kinase B-raf isoform X1 [K04365; EC 2.7.11.1]
RAF1 (105299021): RAF proto-oncogene serine/threonine-protein kinase isoform X1 [K04366; EC 2.7.11.1]
MAP2K1 (105309827): dual specificity mitogen-activated protein kinase kinase 1 isoform X1 [K04368; EC 2.7.12.2]
MAP2K2 (105306744): dual specificity mitogen-activated protein kinase kinase 2 [K04369; EC 2.7.12.2]
MAPK1 (105289326): mitogen-activated protein kinase 1 isoform X2 [K04371; EC 2.7.11.24]
MAPK3 (105304566): mitogen-activated protein kinase 3 isoform X1 [K04371; EC 2.7.11.24]
FOS (105299213): proto-oncogene c-Fos [K04379]
RAC1 (105294623): LOW QUALITY PROTEIN: ras-related C3 botulinum toxin substrate 1 [K04392]
PAK1 (105297614): serine/threonine-protein kinase PAK 1 [K04409; EC 2.7.11.1]
MAPK8 (105288933): mitogen-activated protein kinase 8 isoform X1 [K04440; EC 2.7.11.24]
MAPK10 (105289628): mitogen-activated protein kinase 10 [K04440; EC 2.7.11.24]
MAPK9 (105299978): mitogen-activated protein kinase 9 isoform X1 [K04440; EC 2.7.11.24]
NFATC1 (105303020): nuclear factor of activated T-cells, cytoplasmic 1 [K04446]
JUN (105303436): transcription factor AP-1 [K04448]
AKT3 (105298702): RAC-gamma serine/threonine-protein kinase isoform X1 [K04456; EC 2.7.11.1]
105300159: RAC-beta serine/threonine-protein kinase isoform X2 [K04456; EC 2.7.11.1]
AKT1 (105303899): RAC-alpha serine/threonine-protein kinase [K04456; EC 2.7.11.1]
EP300 (105298051): histone acetyltransferase p300 isoform X1 [K04498; EC 2.3.1.48]
CREBBP (105303098): CREB-binding protein [K04498; EC 2.3.1.48]
RHOA (105302383): transforming protein RhoA [K04513]
ROCK1 (105292284): rho-associated protein kinase 1 isoform X1 [K04514; EC 2.7.11.39]
CAMK2G (105288866): calcium/calmodulin-dependent protein kinase type II subunit gamma isoform X2 [K04515; EC 2.7.11.17]
CAMK2A (105299441): calcium/calmodulin-dependent protein kinase type II subunit alpha [K04515; EC 2.7.11.17]
CAMK2D (105302767): calcium/calmodulin-dependent protein kinase type II subunit delta [K04515; EC 2.7.11.17]
CAMK2B (105308762): calcium/calmodulin-dependent protein kinase type II subunit beta [K04515; EC 2.7.11.17]
105303517: corticotropin-releasing factor receptor 1 [K04578]
CRHR2 (105308616): corticotropin-releasing factor receptor 2 [K04579]
GIPR (105297336): gastric inhibitory polypeptide receptor isoform X1 [K04580]
GLP1R (105288402): glucagon-like peptide 1 receptor isoform X1 [K04581]
ADCYAP1R1 (105293683): pituitary adenylate cyclase-activating polypeptide type I receptor [K04587]
VIPR2 (105305797): vasoactive intestinal polypeptide receptor 2 [K04590]
GABBR2 (105296286): gamma-aminobutyric acid type B receptor subunit 2 [K04615]
GABBR1 (105308164): gamma-aminobutyric acid type B receptor subunit 1 isoform X2 [K04615]
GNAI2 (105295155): guanine nucleotide-binding protein G(i) subunit alpha-2 [K04630]
GNAI1 (105295517): guanine nucleotide-binding protein G(i) subunit alpha-1 [K04630]
GNAI3 (105297202): guanine nucleotide-binding protein G(k) subunit alpha [K04630]
105296083: neuroendocrine secretory protein 55-like [K04632]
AMH (105300459): muellerian-inhibiting factor [K04665]
NFKBIA (105303182): NF-kappa-B inhibitor alpha [K04734]
RELA (105297999): transcription factor p65 [K04735]
CACNA1C (105297298): voltage-dependent L-type calcium channel subunit alpha-1C [K04850]
CACNA1D (105304363): LOW QUALITY PROTEIN: voltage-dependent L-type calcium channel subunit alpha-1D [K04851]
CACNA1F (105309056): voltage-dependent L-type calcium channel subunit alpha-1F isoform X1 [K04853]
CACNA1S (105296936): voltage-dependent L-type calcium channel subunit alpha-1S [K04857]
KCNK2 (105295028): potassium channel subfamily K member 2 isoform X1 [K04913]
CNGA1 (105293903): cGMP-gated cation channel alpha-1 [K04948]
CNGA2 (105308187): cyclic nucleotide gated channel alpha 2 [K04949]
CNGA3 (105306808): cyclic nucleotide gated channel alpha 3 [K04950]
CNGA4 (105309097): cyclic nucleotide gated channel alpha 4 [K04951]
CNGB1 (105305381): cyclic nucleotide-gated cation channel beta-1 [K04952]
CNGB3 (105302734): cyclic nucleotide gated channel beta 3 [K04953]
HCN2 (105302275): potassium/sodium hyperpolarization-activated cyclic nucleotide-gated channel 2 [K04955]
HCN4 (105302448): hyperpolarization activated cyclic nucleotide-gated potassium channel 4 [K04957]
CFTR (105308468): cystic fibrosis transmembrane conductance regulator [K05031; EC 5.6.1.6]
GRIA1 (105289933): glutamate receptor 1 isoform X1 [K05197]
GRIA2 (105292202): glutamate receptor 2 isoform X1 [K05198]
GRIA3 (105304244): glutamate receptor 3 isoform X1 [K05199]
GRIA4 (105297445): glutamate receptor 4 isoform X2 [K05200]
GRIN1 (105298564): glutamate receptor ionotropic, NMDA 1 isoform X1 [K05208]
GRIN2A (105290959): glutamate receptor ionotropic, NMDA 2A [K05209]
GRIN2B (105302783): glutamate receptor ionotropic, NMDA 2B [K05210]
GRIN2C (105293418): glutamate receptor ionotropic, NMDA 2C [K05211]
GRIN2D (105304199): glutamate receptor ionotropic, NMDA 2D [K05212]
GRIN3A (105296292): glutamate receptor ionotropic, NMDA 3A [K05213]
GRIN3B (105302266): glutamate receptor ionotropic, NMDA 3B [K05214]
EDN3 (105311155): endothelin-3 [K05227]
POMC (105289810): pro-opiomelanocortin [K05228]
NPY (105311096): pro-neuropeptide Y [K05232]
SST (105306658): somatostatin [K05237]
105311778: oxytocin-neurophysin 1 [K05243]
FSHB (105293714): follitropin subunit beta [K05250]
TSHB (105296493): thyrotropin subunit beta [K05251]
GHRL (105299031): appetite-regulating hormone isoform X2 [K05254]
CRH (105295071): corticoliberin [K05256]
GIP (105307239): gastric inhibitory polypeptide isoform X1 [K05258]
GCG (105291023): glucagon isoform X1 [K05259]
ADCYAP1 (105292292): pituitary adenylate cyclase-activating polypeptide [K05262]
VIP (105293830): VIP peptides [K05264]
105311515: vasoactive intestinal peptide [K05264]
ABCC4 (105289035): multidrug resistance-associated protein 4 [K05673]
AFDN (105303711): afadin [K05702]
VAV3 (105298133): guanine nucleotide exchange factor VAV3 [K05730]
VAV1 (105301110): proto-oncogene vav [K05730]
105302942: guanine nucleotide exchange factor VAV [K05730]
VAV2 (105308212): guanine nucleotide exchange factor VAV2 [K05730]
TIAM1 (105301274): T-lymphoma invasion and metastasis-inducing protein 1 [K05731]
SLC9A1 (105290506): sodium/hydrogen exchanger 1 [K05742]
DRD5 (105301843): D(1B) dopamine receptor [K05840]
ATP2B1 (105293232): plasma membrane calcium-transporting ATPase 1 isoform X1 [K05850; EC 7.2.2.10]
ATP2B2 (105299030): plasma membrane calcium-transporting ATPase 2 isoform X1 [K05850; EC 7.2.2.10]
ATP2B4 (105300690): plasma membrane calcium-transporting ATPase 4 isoform X1 [K05850; EC 7.2.2.10]
ATP2B3 (105302474): plasma membrane calcium-transporting ATPase 3 [K05850; EC 7.2.2.10]
PLN (105291172): cardiac phospholamban [K05852]
ATP2A2 (105289209): sarcoplasmic/endoplasmic reticulum calcium ATPase 2 [K05853; EC 7.2.2.10]
ATP2A3 (105291989): sarcoplasmic/endoplasmic reticulum calcium ATPase 3 [K05853; EC 7.2.2.10]
ATP2A1 (105304583): sarcoplasmic/endoplasmic reticulum calcium ATPase 1 [K05853; EC 7.2.2.10]
PLCE1 (105293064): 1-phosphatidylinositol 4,5-bisphosphate phosphodiesterase epsilon-1 isoform X1 [K05860; EC 3.1.4.11]
CAMK4 (105295473): calcium/calmodulin-dependent protein kinase type IV isoform X1 [K05869; EC 2.7.11.17]
CREB1 (105298404): cyclic AMP-responsive element-binding protein 1 isoform X1 [K05870]
PTCH1 (105306915): protein patched homolog 1 isoform X3 [K06225]
GLI3 (105303216): transcriptional activator GLI3 isoform X1 [K06230]
HHIP (105291589): hedgehog-interacting protein [K06231]
PPP1CC (105289220): serine/threonine-protein phosphatase PP1-gamma catalytic subunit [K06269; EC 3.1.3.16]
PPP1CB (105299132): serine/threonine-protein phosphatase PP1-beta catalytic subunit isoform X1 [K06269; EC 3.1.3.16]
PPP1CA (105309924): serine/threonine-protein phosphatase PP1-alpha catalytic subunit [K06269; EC 3.1.3.16]
PPP1R12A (105301889): protein phosphatase 1 regulatory subunit 12A isoform X3 [K06270]
LIPE (105307364): hormone-sensitive lipase [K07188; EC 3.1.1.79]
PPARA (105302046): peroxisome proliferator-activated receptor alpha isoform X1 [K07294]
RRAS (105301735): ras-related protein R-Ras [K07829]
RRAS2 (105301479): ras-related protein R-Ras2 [K07830]
RAP1B (105302160): ras-related protein Rap-1b [K07836]
RAC2 (105311532): ras-related C3 botulinum toxin substrate 2 isoform X2 [K07860]
RAC3 (105301137): ras-related C3 botulinum toxin substrate 3 [K07861]
RAPGEF3 (105297498): rap guanine nucleotide exchange factor 3 isoform X2 [K08014]
105308299: adenylate cyclase type 1-like [K08041; EC 4.6.1.1]
ADCY2 (105299581): adenylate cyclase type 2 [K08042; EC 4.6.1.1]
ADCY3 (105289813): adenylate cyclase type 3 [K08043; EC 4.6.1.1]
ADCY4 (105309400): adenylate cyclase type 4 [K08044; EC 4.6.1.1]
ADCY5 (105288850): adenylate cyclase type 5 [K08045; EC 4.6.1.1]
ADCY6 (105297518): adenylate cyclase type 6 isoform X1 [K08046; EC 4.6.1.1]
ADCY7 (105292087): adenylate cyclase type 7 isoform X1 [K08047; EC 4.6.1.1]
ADCY8 (105301250): adenylate cyclase type 8 [K08048; EC 4.6.1.1]
ADCY9 (105303095): adenylate cyclase type 9 [K08049; EC 4.6.1.1]
HCAR1 (105289184): hydroxycarboxylic acid receptor 1 [K08401]
105289185: hydroxycarboxylic acid receptor 2 [K08402]
GPR119 (105308320): glucose-dependent insulinotropic receptor [K08424]
105301757: lutropin subunit beta [K08521]
CGA (105296996): glycoprotein hormones alpha chain isoform X2 [K08522]
105293217: cyclic AMP-responsive element-binding protein 5 [K09047]
CREB3L1 (105290070): cyclic AMP-responsive element-binding protein 3-like protein 1 isoform X1 [K09048]
CREB3L2 (105291624): cyclic AMP-responsive element-binding protein 3-like protein 2 [K09048]
CREB3L4 (105296460): cyclic AMP-responsive element-binding protein 3-like protein 4 [K09048]
CREB3 (105306466): cyclic AMP-responsive element-binding protein 3 isoform X1 [K09048]
CREB3L3 (105306745): cyclic AMP-responsive element-binding protein 3-like protein 3 [K09048]
SUCNR1 (105305979): succinate receptor 1 [K10042]
105288555: adenylate cyclase type 10-like [K11265; EC 4.6.1.1]
ADCY10 (105301508): adenylate cyclase type 10 [K11265; EC 4.6.1.1]
TNNI3 (105304920): troponin I, cardiac muscle [K12044]
NPR1 (105306167): atrial natriuretic peptide receptor 1 [K12323; EC 4.6.1.2]
NPPA (105294426): natriuretic peptides A [K12334]
ARAP3 (105297072): arf-GAP with Rho-GAP domain, ANK repeat and PH domain-containing protein 3 [K12490]
105311236: arf-GAP with Rho-GAP domain, ANK repeat and PH domain-containing protein 3-like [K12490]
MYL9 (105296470): myosin regulatory light polypeptide 9 [K12755]
PDE4C (105296601): cAMP-specific 3',5'-cyclic phosphodiesterase 4C [K13293; EC 3.1.4.53]
PDE4B (105298365): cAMP-specific 3',5'-cyclic phosphodiesterase 4B isoform X1 [K13293; EC 3.1.4.53]
105299350: cAMP-specific 3',5'-cyclic phosphodiesterase 4D isoform X1 [K13293; EC 3.1.4.53]
PDE4A (105305599): cAMP-specific 3',5'-cyclic phosphodiesterase 4A isoform X1 [K13293; EC 3.1.4.53]
PDE3B (105301483): cGMP-inhibited 3',5'-cyclic phosphodiesterase B [K13296; EC 3.1.4.17]
FXYD1 (105306624): phospholemman [K13360]
PPP1R1B (105307493): protein phosphatase 1 regulatory subunit 1B isoform X1 [K15494]
ORAI1 (105289200): calcium release-activated calcium channel protein 1 isoform X1 [K16056]
EDN1 (105293961): endothelin-1 [K16366]
EDN2 (105304035): endothelin-2 isoform X2 [K16367]
GLI1 (105307376): zinc finger protein GLI1 isoform X1 [K16797]
ROCK2 (105295461): LOW QUALITY PROTEIN: rho-associated protein kinase 2 [K17388; EC 2.7.11.39]
SOX9 (105298933): transcription factor SOX-9 [K18435]
PDE10A (105302218): cAMP and cAMP-inhibited cGMP 3',5'-cyclic phosphodiesterase 10A [K18438; EC 3.1.4.17, 3.1.4.35]
105306548: cGMP-inhibited 3',5'-cyclic phosphodiesterase A isoform X1 [K19021; EC 3.1.4.17]
POPDC1 (105292487): blood vessel epicardial substance [K21108]
GPHA2 (105297867): glycoprotein hormone alpha-2 [K25483]
GPHB5 (105308627): glycoprotein hormone beta-5 [K25484]
POPDC2 (105301696): popeye domain-containing protein 2 [K26206]
POPDC3 (105292486): popeye domain-containing protein 3 [K26207]
